Organism: Oropetium thomaeum
Source: MapMan bin assignment (PLAZA 5.0)

Genes assigned to this bin (25):
Ot_Chr10_g16841, Ot_Chr10_g21811, Ot_Chr1_g04098, Ot_Chr1_g11200, Ot_Chr1_g18995, Ot_Chr1_g19166, Ot_Chr1_g19304, Ot_Chr1_g26407, Ot_Chr2_g05960, Ot_Chr2_g05990, Ot_Chr2_g06456, Ot_Chr2_g10593, Ot_Chr2_g15940, Ot_Chr2_g16082, Ot_Chr2_gn32343, Ot_Chr3_g09936, Ot_Chr3_g13010, Ot_Chr3_g13103, Ot_Chr3_g18722, Ot_Chr4_g00880, Ot_Chr5_g03325, Ot_Chr6_g08891, Ot_Chr6_g11948, Ot_Chr9_g13704, Ot_Chr9_gn39325

MapMan bin: Protein homeostasis > ubiquitin-proteasome system > ubiquitin-fold protein conjugation > ubiquitin conjugation (ubiquitylation) > ubiquitin-ligase E3 activities > U-Box E3 ligase activities > group-II ligase
Identifier: 19.2.2.1.4.2.1
Parent bin: Protein homeostasis > ubiquitin-proteasome system > ubiquitin-fold protein conjugation > ubiquitin conjugation (ubiquitylation) > ubiquitin-ligase E3 activities > U-Box E3 ligase activities
